Organism: Rattus norvegicus (translated from human by orthology)

Regulation collected from pathway and interaction resources:
1. Binding partners, no direction known: Cd3e [DOMINO, ELM, HINT, IntAct, LMPID, Lit-BM-17; PMID 17617578, 18644376]

Target: Eps8l1
Identifier: A0A8I6GL81